A KEGG organism pathway
Organism: Candidatus Methylopumilus turicensis (Prokaryotes > Bacteria > Betaproteobacteria > Methylopumilus)
Projected from a reference pathway through KEGG orthologs, so not all of it need apply to this organism.

## Reactions
- L-Tyrosine <=> 3-(4-Hydroxyphenyl)pyruvate. L-Tyrosine + 2-Oxoglutarate <=> 3-(4-Hydroxyphenyl)pyruvate + L-Glutamate (R00734, EC 2.6.1.1, 2.6.1.9). Catalysed by aspartate aminotransferase: aspC (BN1209_0925); histidinol-phosphate aminotransferase: hisC (BN1209_0201), hisC (BN1209_0753).
- Prephenate => 3-(4-Hydroxyphenyl)pyruvate. Prephenate + NAD+ <=> 3-(4-Hydroxyphenyl)pyruvate + CO2 + NADH + H+ (R01728, EC 1.3.1.12). Catalysed by prephenate dehydrogenase: BN1209_0593.

Name of this pathway: Novobiocin biosynthesis - Candidatus Methylopumilus turicensis
KEGG pathway mbac00401
Class: Metabolism > Biosynthesis of other secondary metabolites
